Glycerophospholipid metabolism in Methanothermobacter marburgensis str. Marburg

Class: Membrane lipid metabolism. Proteins placed by automatic annotation (unreviewed entries).

Member: geranylgeranylglycerol-phosphate geranylgeranyltransferase (EC 2.5.1.42). Genes: MTBMA_c14830 (D9PXW4)
  sn-3-O-(geranylgeranyl)glycerol 1-phosphate + (2E,6E,10E)-geranylgeranyl diphosphate = 2,3-bis-O-(geranylgeranyl)-sn-glycerol 1-phosphate + diphosphate [RHEA:18109]
Member: sn-glycerol-1-phosphate dehydrogenase (EC 1.1.1.261). Genes: egsA (MTBMA_c09900, D9PWI7)
  sn-glycerol 1-phosphate + NADP(+) = dihydroxyacetone phosphate + NADPH + H(+) [RHEA:21416]
  sn-glycerol 1-phosphate + NAD(+) = dihydroxyacetone phosphate + NADH + H(+) [RHEA:21412]
Member: CDP-2,3-bis-(O-geranylgeranyl)-sn-glycerol synthase (EC 2.7.7.67). Genes: carS (MTBMA_c12300, D9PX70)
  2,3-bis-O-(geranylgeranyl)-sn-glycerol 1-phosphate + CTP + H(+) = CDP-2,3-bis-O-(geranylgeranyl)-sn-glycerol + diphosphate [RHEA:25690]
Member. Genes: MTBMA_c02950 (D9PUK5), MTBMA_c07260 (D9PVS3)
  a 2,3-bis-O-phytanyl-sn-glycerol 1-phospholipid + 8 A = a 2,3-bis-O-(geranylgeranyl)-sn-glycerol 1-phospholipid + 8 AH2 [RHEA:64376]
  archaetidylserine + 8 AH2 = 2,3-bis-O-phytanyl-sn-glycero-3-phospho-L-serine + 8 A [RHEA:84215]
  CDP-2,3-bis-O-(geranylgeranyl)-sn-glycerol + 8 AH2 = CDP-2,3-bis-O-(phytanyl)-sn-glycerol + 8 A [RHEA:84207]
  2,3-bis-O-(phytanyl)-sn-glycerol 1-phosphate + 8 A = 2,3-bis-O-(geranylgeranyl)-sn-glycerol 1-phosphate + 8 AH2 [RHEA:64368]
